# Exopolysaccharide biosynthesis - Candidatus Steffania adelgidicola
KEGG pathway sade00543
Organism: Candidatus Steffania adelgidicola (Prokaryotes > Bacteria > other Gammaproteobacteria > Steffania)
Genes are placed on KEGG's reference pathway by orthology. The organism may not use every step.
Only part of this genome's gene assignments is listed here.
Class: Metabolism > Glycan biosynthesis and metabolism

[Genes]
wecA (GFK82_00086): Undecaprenyl-phosphate alpha-N-acetylglucosaminyl 1-phosphate transferase [K02851; EC 2.7.8.33, 2.7.8.35]
